NAD biosynthesis from 2-amino-3-carboxymuconate semialdehyde

Organism: Listeria monocytogenes 10403S
Source: 10403s_RastCyc 1.0.2.1
This pathway was predicted computationally in this organism.

Reactions in order:
1. aminocarboxymuconate semialdehyde => quinolinate + H2O + H+ (RXN-5721; spontaneous)
2. β-nicotinate D-ribonucleotide + diphosphate + CO2 => 5-phospho-α-D-ribose 1-diphosphate + quinolinate + 2 H+ (EC 2.4.2.19; QUINOPRIBOTRANS-RXN)
   enzyme: Quinolinate phosphoribosyltransferase [decarboxylating] (EC 2.4.2.19), encoded by LMRG_01173
3. H+ + ATP + β-nicotinate D-ribonucleotide => diphosphate + nicotinate adenine dinucleotide (EC 2.7.7.18; NICONUCADENYLYLTRAN-RXN)
   enzyme: Nicotinate-nucleotide adenylyltransferase (EC 2.7.7.18) ## bacterial NadD family, encoded by LMRG_00941
4. ATP + nicotinate adenine dinucleotide + L-glutamine + H2O => H+ + L-glutamate + AMP + diphosphate + NAD+ (EC 6.3.5.1; NAD-SYNTH-GLN-RXN)
   no enzyme is linked to this step in the database

Genes (2): LMRG_01173, LMRG_00941

Identifier: PWY-5653
Pathway class: NAD Biosynthesis
Evidence: computational
